Solute transport > primary active transport > V-type ATPase complex > membrane V0 subcomplex > subunit d
Quercus lobata, MapMan bin assignment (PLAZA 5.0)

Identifier: 24.1.1.1.3
Parent bin: Solute transport > primary active transport > V-type ATPase complex > membrane V0 subcomplex

Genes assigned to this bin (1):
- LOC115976825 (V-type proton ATPase subunit d2)
